One subsystem of Path2Models BMID000000142018, a genome-scale metabolic model of Hydra magnipapillata: 5 reactions and 3 genes.
The model assigns no subsystems; reactions are grouped by the KEGG pathway of their KEGG reaction, so a group may be only a fragment of its pathway. Arrows are two-way because the pipeline did not curate directions.

1. trans-3-Chloro-2-propene-1-ol:NAD+ oxidoreductase, EC 1.1.1.1
   H(+) + NADH(2-) + trans-3-Chloroallyl aldehyde <=> 3-chloroprop-2-en-1-ol + NAD(+)  (intracellular)
   Genes: 100199970

2. cis-3-chloro-2-propene-1-ol:NAD+ oxidoreductase, EC 1.1.1.1
   H(+) + NADH(2-) + cis-3-Chloroallyl aldehyde <=> cis-3-chloroprop-2-en-1-ol + NAD(+)  (intracellular)
   Genes: 100199970

3. Chloroacetaldehyde:NAD+ oxidoreductase, EC 1.2.1.-, 1.2.1.3
   2 H(+) + NADH(2-) + chloroacetate <=> chloroacetaldehyde + H2O + NAD(+)  (intracellular)
   Genes: 100205406 or 100214197

4. R05237, EC 1.2.1.3
   H2O + trans-3-Chloroallyl aldehyde <=> 2 H(+) + 3-chloroacrylate  (intracellular)
   Genes: 100205406 or 100214197

5. R05238, EC 1.2.1.3
   H2O + cis-3-Chloroallyl aldehyde <=> 2 H(+) + cis-3-Chloroacrylic acid  (intracellular)
   Genes: 100205406 or 100214197

Genes: 100199970, 100205406, 100214197

Subsystem: Chloroalkane and chloroalkene degradation